Organism: Caenorhabditis elegans
EC: 6.3.2.3
Copies in the complex: 2

## Reactions catalysed
Adenosine triphosphate + γ-Glutamylcysteine + Glycine => Adenosine diphosphate + Phosphoric acid + Glutathione
γ-Glutamylcysteine + Adenosine triphosphate + Glycine => Glutathione + Adenosine diphosphate + Phosphate

Enzyme or complex: Glutathione synthetase (gss-1, UniProt Q21549)